# Protein biosynthesis > organelle machinery > plastidial ribosome biogenesis > small ribosomal subunit proteome > component uS2c

Organism: Marchantia polymorpha
Source: MapMan bin assignment (MapMan store resource 538)

Genes assigned to this bin (1):
- yp_009479596.1

Identifier: 17.6.2.3.2
Parent bin: Protein biosynthesis > organelle machinery > plastidial ribosome biogenesis > small ribosomal subunit proteome
